EMBL GEMs Nitratiruptor tergarcus DSM 16512: Amino acids and related molecules
Organism: Nitratiruptor tergarcus DSM 16512
7 reactions and 7 genes.
The model file names no subsystems; reactions are grouped by the subsystem or pathway that their identifiers have in BiGG, VMH, KEGG or MetaCyc, so a group may be only a fragment of its pathway.

- (R)-2,3-Dihydroxy-3-methylpentanoate => H2O + R 2 Oxo 3 methylpentanoate in the cytosol. Dihydroxy acid dehydratase  2 3 dihydroxy 3 methylpentanoate, encoded by WP_084275063.1.
- H2O + L-Isoleucine + Nicotinamide adenine dinucleotide <=> H+ + Nicotinamide adenine dinucleotide - reduced + Ammonium + R 2 Oxo 3 methylpentanoate in the cytosol. Isoleucine dehydrogenase (EC 1.4.1.20, 1.4.1.9), no gene assigned.
- D-erythro-1-(Imidazol-4-yl)glycerol 3-phosphate + H+ => H2O + 3-(Imidazol-4-yl)-2-oxopropyl phosphate in the cytosol. Imidazoleglycerol phosphate dehydratase (EC 4.2.1.19), encoded by WP_084275774.1.
- L-Glutamate + 3-(Imidazol-4-yl)-2-oxopropyl phosphate => 2-Oxoglutarate + H+ + L-Histidinol phosphate in the cytosol. Histidinol phosphate transaminase (EC 2.6.1.9), encoded by WP_084275315.1 or WP_084276506.1.
- N2-Acetyl-L-ornithine + L-Glutamate <=> N-Acetyl-L-glutamate + L Ornithine in the cytosol. Ornithine transacetylase (EC 2.3.1.35), encoded by WP_084274672.1.
- Carbamoyl phosphate + L Ornithine <=> L-Citrulline + H+ + Phosphate in the cytosol. Ornithine carbamoyltransferase (EC 2.1.3.3), encoded by WP_084275279.1.
- H+ + H2O + 1-(5-Phosphoribosyl)-AMP => 1-(5-Phosphoribosyl)-5-[(5-phosphoribosylamino)methylideneamino]imidazole-4-carboxamide in the cytosol. Phosphoribosyl AMP cyclohydrolase (EC 3.5.4.19), encoded by WP_084274639.1.